# Folate transport and metabolism - Mycobacterium ostraviense
KEGG pathway mot04981
Organism: Mycobacterium ostraviense (Prokaryotes > Bacteria > Actinomycetota > Mycobacterium)
Genes are placed on KEGG's reference pathway by orthology. The organism may not use every step.
Only part of this genome's gene assignments is listed here.
Class: Organismal Systems > Digestive system

Genes
* mmuM (LTS72_05790): homocysteine S-methyltransferase [K00547; EC 2.1.1.10]
* metH (LTS72_08835): methionine synthase [K00548; EC 2.1.1.13]
* LTS72_15000: thymidylate synthase [K00560; EC 2.1.1.45]
* LTS72_03310: glycine hydroxymethyltransferase [K00600; EC 2.1.2.1]
